Organism: Micromonospora chokoriensis. Proteins placed by automatic annotation (unreviewed entries).

Sub-pathway: (R)-pantoate from 3-methyl-2-oxobutanoate
Step 1 of 2: 3-methyl-2-oxobutanoate hydroxymethyltransferase (EC 2.1.2.11). Genes: panB (GA0070612_2816, A0A1C4WTF9)
  (6R)-5,10-methylene-5,6,7,8-tetrahydrofolate + 3-methyl-2-oxobutanoate + H2O = 2-dehydropantoate + (6S)-5,6,7,8-tetrahydrofolate [RHEA:11824]

Sub-pathway: beta-alanine from L-aspartate
Step 1 of 1: aspartate 1-decarboxylase (EC 4.1.1.11). Genes: panD (GA0070612_1576, A0A1C4VLR2)
  L-aspartate + H(+) = beta-alanine + CO2 [RHEA:19497]

Sub-pathway: (R)-pantothenate from (R)-pantoate and beta-alanine
Step 1 of 1: pantoate--beta-alanine ligase (AMP-forming) (EC 6.3.2.1). Genes: panC (GA0070612_1575, A0A1C4VM41)
  (R)-pantoate + beta-alanine + ATP = (R)-pantothenate + AMP + diphosphate + H(+) [RHEA:10912]

Pathway: (R)-pantothenate biosynthesis (cofactor biosynthesis) in Micromonospora chokoriensis.
